# Protein homeostasis > protein quality control > smallHsp holdase chaperone activities > class-ER protein

Organism: Calamus simplicifolius
Source: MapMan bin assignment (PLAZA 5.0)

Genes assigned to this bin (1):
- CALSI_Maker00042064

Identifier: 19.1.8.12
Parent bin: Protein homeostasis > protein quality control > smallHsp holdase chaperone activities
